# Caffeine metabolism - Cebus imitator (Panamanian white-faced capuchin)
KEGG pathway cimi00232
Organism: Cebus imitator (Panamanian white-faced capuchin) (Eukaryotes > Animals > Mammals > Primates)
Genes are placed on KEGG's reference pathway by orthology. The organism may not use every step.
Class: Metabolism > Biosynthesis of other secondary metabolites

## Reactions
  1-Methylxanthine => 1-Methyluric acid. 1-Methylxanthine + H2O + Oxygen <=> 1-Methyluric acid + Hydrogen peroxide (R07942, EC 1.17.3.2). Catalysed by xanthine dehydrogenase/oxidase: XDH (108284957).
  1,3,7-Trimethyluric acid => 3,6,8-Trimethylallantoin. 1,3,7-Trimethyluric acid + Oxygen + 2 H2O <=> 3,6,8-Trimethylallantoin + CO2 + Hydrogen peroxide (R07981, EC 1.7.3.3). Catalysed by urate oxidase: 108283463.
  1,7-Dimethylxanthine <=> 5-Acetylamino-6-formylamino-3-methyluracil (R07940, EC 2.3.1.5). Catalysed by arylamine N-acetyltransferase: NAT1 (108311997), 108312024.
  1,7-Dimethylxanthine => 1,7-Dimethyluric acid. 1,7-Dimethylxanthine + Oxygen + H2O <=> 1,7-Dimethyluric acid + Hydrogen peroxide (R07977, EC 1.17.3.2). Catalysed by xanthine dehydrogenase/oxidase: XDH.
  Theobromine => 3,7-Dimethyluric acid. Theobromine + H2O + Oxygen <=> 3,7-Dimethyluric acid + Hydrogen peroxide (R07978, EC 1.17.3.2). Catalysed by xanthine dehydrogenase/oxidase: XDH.
  7-Methylxanthine => 7-Methyluric acid. 7-Methylxanthine + Oxygen + H2O <=> 7-Methyluric acid + Hydrogen peroxide (R07979, EC 1.17.3.2). Catalysed by xanthine dehydrogenase/oxidase: XDH.
